Organism: Zobellella denitrificans. Proteins placed by automatic annotation (unreviewed entries).

Other members. Genes: tyrA (AN401_14290, A0A231MZT8)

Pathway: prephenate biosynthesis (metabolic intermediate biosynthesis) in Zobellella denitrificans.
